LPS core biosynthesis in Paracoccus haeundaensis

Class: Bacterial outer membrane biogenesis. Proteins placed by automatic annotation (unreviewed entries).

Member: lipid IVA 3-deoxy-D-manno-octulosonic acid transferase (EC 2.4.99.12). Genes: FHD67_15810 (A0A5C4R362), FHD67_12400 (A0A5C4R4S2)
  lipid IVA (E. coli) + CMP-3-deoxy-beta-D-manno-octulosonate = alpha-Kdo-(2->6)-lipid IVA (E. coli) + CMP + H(+) [RHEA:28066]
